A KEGG organism pathway
Organism: Pristimantibacillus lignocellulolyticus (Prokaryotes > Bacteria > Bacilli > Pristimantibacillus)
Genes are placed on KEGG's reference pathway by orthology. The organism may not use every step.

Reactions
- L-Leucine <=> 4-Methyl-2-oxopentanoate. L-Leucine + 2-Oxoglutarate <=> 4-Methyl-2-oxopentanoate + L-Glutamate (R01090, EC 2.6.1.42). Catalysed by branched-chain amino acid aminotransferase: NAG76_13140.
- 4-Methyl-2-oxopentanoate + Thiamin diphosphate => 3-Methyl-1-hydroxybutyl-ThPP. 4-Methyl-2-oxopentanoate + Thiamin diphosphate <=> 3-Methyl-1-hydroxybutyl-ThPP + CO2 (R07601, EC 1.2.4.4). Catalysed by 2-oxoisovalerate dehydrogenase E1 component subunit alpha: NAG76_20600; 2-oxoisovalerate dehydrogenase E1 component subunit beta: NAG76_20595.
- 3-Methyl-1-hydroxybutyl-ThPP + Enzyme N6-(lipoyl)lysine <=> [Dihydrolipoyllysine-residue (2-methylpropanoyl)transferase] S-(3-methylbutanoyl)dihydrolipoyllysine + Thiamin diphosphate (R07602, EC 1.2.4.4). Catalysed by 2-oxoisovalerate dehydrogenase E1 component subunit alpha: NAG76_20600; 2-oxoisovalerate dehydrogenase E1 component subunit beta: NAG76_20595.
- [Dihydrolipoyllysine-residue (2-methylpropanoyl)transferase] S-(3-methylbutanoyl)dihydrolipoyllysine => 3-Methylbutanoyl-CoA + Enzyme N6-(dihydrolipoyl)lysine. 3-Methylbutanoyl-CoA + Enzyme N6-(dihydrolipoyl)lysine <=> CoA + [Dihydrolipoyllysine-residue (2-methylpropanoyl)transferase] S-(3-methylbutanoyl)dihydrolipoyllysine (R04097, EC 2.3.1.168). Catalysed by 2-oxoisovalerate dehydrogenase E2 component (dihydrolipoyl transacylase): NAG76_20590.
- Enzyme N6-(dihydrolipoyl)lysine => Enzyme N6-(lipoyl)lysine. Enzyme N6-(dihydrolipoyl)lysine + NAD+ <=> Enzyme N6-(lipoyl)lysine + NADH + H+ (R07618, EC 1.8.1.4). Catalysed by dihydrolipoyl dehydrogenase: lpdA (NAG76_19150), lpdA (NAG76_20605).
- 3-Methyl-2-oxobutanoic acid + Thiamin diphosphate => 2-Methyl-1-hydroxypropyl-ThPP. 3-Methyl-2-oxobutanoic acid + Thiamin diphosphate <=> 2-Methyl-1-hydroxypropyl-ThPP + CO2 (R07599, EC 1.2.4.4). Catalysed by 2-oxoisovalerate dehydrogenase E1 component subunit alpha: NAG76_20600; 2-oxoisovalerate dehydrogenase E1 component subunit beta: NAG76_20595.
- 2-Methyl-1-hydroxypropyl-ThPP + Enzyme N6-(lipoyl)lysine <=> [Dihydrolipoyllysine-residue (2-methylpropanoyl)transferase] S-(2-methylpropanoyl)dihydrolipoyllysine + Thiamin diphosphate (R07600, EC 1.2.4.4). Catalysed by 2-oxoisovalerate dehydrogenase E1 component subunit alpha: NAG76_20600; 2-oxoisovalerate dehydrogenase E1 component subunit beta: NAG76_20595.
- (S)-3-Methyl-2-oxopentanoic acid + Thiamin diphosphate => 2-Methyl-1-hydroxybutyl-ThPP. (S)-3-Methyl-2-oxopentanoic acid + Thiamin diphosphate <=> 2-Methyl-1-hydroxybutyl-ThPP + CO2 (R07603, EC 1.2.4.4). Catalysed by 2-oxoisovalerate dehydrogenase E1 component subunit alpha: NAG76_20600; 2-oxoisovalerate dehydrogenase E1 component subunit beta: NAG76_20595.
- Enzyme N6-(lipoyl)lysine + 2-Methyl-1-hydroxybutyl-ThPP => [Dihydrolipoyllysine-residue (2-methylpropanoyl)transferase] S-(2-methylbutanoyl)dihydrolipoyllysine + Thiamin diphosphate. 2-Methyl-1-hydroxybutyl-ThPP + Enzyme N6-(lipoyl)lysine <=> [Dihydrolipoyllysine-residue (2-methylpropanoyl)transferase] S-(2-methylbutanoyl)dihydrolipoyllysine + Thiamin diphosphate (R07604, EC 1.2.4.4). Catalysed by 2-oxoisovalerate dehydrogenase E1 component subunit alpha: NAG76_20600; 2-oxoisovalerate dehydrogenase E1 component subunit beta: NAG76_20595.
- [Dihydrolipoyllysine-residue (2-methylpropanoyl)transferase] S-(2-methylbutanoyl)dihydrolipoyllysine => (S)-2-Methylbutanoyl-CoA + Enzyme N6-(dihydrolipoyl)lysine. (S)-2-Methylbutanoyl-CoA + Enzyme N6-(dihydrolipoyl)lysine <=> CoA + [Dihydrolipoyllysine-residue (2-methylpropanoyl)transferase] S-(2-methylbutanoyl)dihydrolipoyllysine (R03174, EC 2.3.1.168). Catalysed by 2-oxoisovalerate dehydrogenase E2 component (dihydrolipoyl transacylase): NAG76_20590.
- (2S,3S)-3-Hydroxy-2-methylbutanoyl-CoA <=> 2-Methylacetoacetyl-CoA. (2S,3S)-3-Hydroxy-2-methylbutanoyl-CoA + NAD+ <=> 2-Methylacetoacetyl-CoA + NADH + H+ (R04203, EC 1.1.1.35). Catalysed by 3-hydroxyacyl-CoA dehydrogenase: NAG76_06425.
- 2-Methylacetoacetyl-CoA => Propanoyl-CoA + Acetyl-CoA. Propanoyl-CoA + Acetyl-CoA <=> CoA + 2-Methylacetoacetyl-CoA (R00927, EC 2.3.1.16). Catalysed by acetyl-CoA acyltransferase: NAG76_09915.
- Acetyl-CoA <=> Acetoacetyl-CoA. 2 Acetyl-CoA <=> CoA + Acetoacetyl-CoA (R00238, EC 2.3.1.16, 2.3.1.9). Catalysed by acetyl-CoA C-acetyltransferase: NAG76_18040; acetyl-CoA acyltransferase: NAG76_09915.
- [Dihydrolipoyllysine-residue (2-methylpropanoyl)transferase] S-(2-methylpropanoyl)dihydrolipoyllysine => 2-Methylpropanoyl-CoA + Enzyme N6-(dihydrolipoyl)lysine. 2-Methylpropanoyl-CoA + Enzyme N6-(dihydrolipoyl)lysine <=> CoA + [Dihydrolipoyllysine-residue (2-methylpropanoyl)transferase] S-(2-methylpropanoyl)dihydrolipoyllysine (R02662, EC 2.3.1.168). Catalysed by 2-oxoisovalerate dehydrogenase E2 component (dihydrolipoyl transacylase): NAG76_20590.
- L-Valine <=> 3-Methyl-2-oxobutanoic acid. L-Valine + 2-Oxoglutarate <=> 3-Methyl-2-oxobutanoic acid + L-Glutamate (R01214, EC 2.6.1.42). Catalysed by branched-chain amino acid aminotransferase: NAG76_13140.
- L-Isoleucine <=> (S)-3-Methyl-2-oxopentanoic acid. L-Isoleucine + 2-Oxoglutarate <=> (S)-3-Methyl-2-oxopentanoic acid + L-Glutamate (R02199, EC 2.6.1.42). Catalysed by branched-chain amino acid aminotransferase: NAG76_13140.

Compounds on the reference map, across all species
Acetyl-CoA; Thiamin diphosphate; Succinyl-CoA; Propanoyl-CoA; L-Leucine; 3-Methyl-2-oxobutanoic acid; Acetoacetate; L-Valine; 4-Methyl-2-oxopentanoate; Acetoacetyl-CoA; 2-Methyl-3-oxopropanoate; (S)-3-Hydroxy-3-methylglutaryl-CoA; L-Isoleucine; 2-Methylpropanoyl-CoA; (S)-3-Methyl-2-oxopentanoic acid; (S)-Methylmalonyl-CoA; (R)-3-Amino-2-methylpropanoate; (R)-Methylmalonyl-CoA; Methylmalonate; 3-Methylbutanoyl-CoA; 3-Methylcrotonyl-CoA; 3-Methylglutaconyl-CoA; L-3-Aminoisobutanoate; 2-Methylacetoacetyl-CoA; 2-Methylbut-2-enoyl-CoA; 2-Methylprop-2-enoyl-CoA; (2S,3S)-3-Hydroxy-2-methylbutanoyl-CoA; Branched chain fatty acid; 3-Hydroxyisovaleryl-CoA; (S)-3-Hydroxyisobutyryl-CoA; (S)-3-Hydroxyisobutyrate; (S)-Methylmalonate semialdehyde; Enzyme N6-(lipoyl)lysine; Enzyme N6-(dihydrolipoyl)lysine; 3-Methyl-1-hydroxybutyl-ThPP; [Dihydrolipoyllysine-residue (2-methylpropanoyl)transferase] S-(3-methylbutanoyl)dihydrolipoyllysine; 2-Methyl-1-hydroxypropyl-ThPP; [Dihydrolipoyllysine-residue (2-methylpropanoyl)transferase] S-(2-methylpropanoyl)dihydrolipoyllysine; 2-Methyl-1-hydroxybutyl-ThPP; [Dihydrolipoyllysine-residue (2-methylpropanoyl)transferase] S-(2-methylbutanoyl)dihydrolipoyllysine; (S)-2-Methylbutanoyl-CoA; 3-Hydroxyisovalerate

This pathway is Valine, leucine and isoleucine degradation - Pristimantibacillus lignocellulolyticus.
KEGG pathway plig00280
Class: Metabolism > Amino acid metabolism

Related pathways
- Citrate cycle (TCA cycle); Pyrimidine metabolism; Valine, leucine and isoleucine biosynthesis; Propanoate metabolism; Terpenoid backbone biosynthesis
